A KEGG organism pathway
Organism: Isoptericola halotolerans (Prokaryotes > Bacteria > Actinomycetota > Isoptericola)
Derived from the reference map by orthology, which does not show that the pathway is active here.
Only part of this genome's gene assignments is listed here.

Reaction sequence 1 (genes listed for only part of it):
Step 1: Acetyl-CoA + Oxaloacetate <=> Citrate. Reaction R00351.
Step 2: Citrate <=> cis-Aconitate. Citrate <=> cis-Aconitate + H2O (R01325, EC 4.2.1.3). Catalysed by aconitate hydratase A / 2-methylisocitrate dehydratase: acnA (UQW22_13790).
Step 3: cis-Aconitate <=> Isocitrate. Isocitrate <=> cis-Aconitate + H2O (R01900, EC 4.2.1.3). Catalysed by aconitate hydratase A / 2-methylisocitrate dehydratase: acnA.
Step 4: Isocitrate => Glyoxylate. Isocitrate <=> Succinate + Glyoxylate (R00479, EC 4.1.3.1). Catalysed by isocitrate/methylisocitrate lyase: aceA (UQW22_18455).
Step 5: Acetyl-CoA + Glyoxylate <=> (S)-Malate. (S)-Malate + CoA <=> Acetyl-CoA + H2O + Glyoxylate (R00472, EC 2.3.3.9). Catalysed by malate synthase: aceB (UQW22_18460).
Step 6: (S)-Malate <=> Oxaloacetate. (S)-Malate + NAD+ <=> Oxaloacetate + NADH + H+ (R00342, EC 1.1.1.37). Catalysed by malate dehydrogenase: UQW22_00220.

Further reactions:
- Acetyl-CoA => Acetoacetyl-CoA. 2 Acetyl-CoA <=> CoA + Acetoacetyl-CoA (R00238, EC 2.3.1.9). Catalysed by acetyl-CoA C-acetyltransferase: UQW22_17560.
- Glycine => L-Serine. 5,10-Methylenetetrahydrofolate + Glycine + H2O <=> Tetrahydrofolate + L-Serine (R00945, EC 2.1.2.1). Catalysed by glycine hydroxymethyltransferase: glyA (UQW22_00090).
- Glycine => Ammonia. Glycine + Tetrahydrofolate + NAD+ <=> 5,10-Methylenetetrahydrofolate + Ammonia + CO2 + NADH + H+ (R01221, EC 1.4.1.27). Catalysed by glycine cleavage system P protein (glycine dehydrogenase): gcvP (UQW22_06015); dihydrolipoyl dehydrogenase: lpdA (UQW22_11915); glycine cleavage system T protein (aminomethyltransferase): gcvT (UQW22_06020); glycine cleavage system H protein: gcvH (UQW22_06025).
- L-Glutamate => L-Glutamine. ATP + L-Glutamate + Ammonia <=> ADP + Orthophosphate + L-Glutamine (R00253, EC 6.3.1.2). Catalysed by glutamine synthetase: UQW22_13135.
- Acetate => Acetyl-CoA. ATP + Acetate + CoA <=> AMP + Diphosphate + Acetyl-CoA (R00235, EC 6.2.1.1). Catalysed by acetyl-CoA synthetase: acs (UQW22_02560).
- 4-Hydroxy-2-oxoglutarate <=> Pyruvate + Glyoxylate (R00470, EC 4.1.3.42). Catalysed by 2-dehydro-3-deoxyphosphogluconate aldolase / (4S)-4-hydroxy-2-oxoglutarate aldolase: eda (UQW22_02105).
- N-Formylderivatives => Formate. 10-Formyltetrahydrofolate + H2O <=> Formate + Tetrahydrofolate (R00944, EC 3.5.1.10). Catalysed by formyltetrahydrofolate deformylase: purU (UQW22_00175).

This pathway is Glyoxylate and dicarboxylate metabolism - Isoptericola halotolerans.
KEGG pathway iha00630
Class: Metabolism > Carbohydrate metabolism

Modules complete in this genome:
- Glyoxylate cycle (M00012)
- Glycine cleavage system (M00621)
